# Medtr2g105380 targets

Organism: Medicago truncatula
Source: PlantRegMap
Method: promoter motif matches that lie in conserved elements or pass the FunTFBS conservation filter

Targets with a functional binding site (FunTFBS) (249):
Medtr0008s0430, Medtr0026s0180, Medtr0027s0250, Medtr0053s0020, Medtr0082s0070, Medtr0135s0090, Medtr0140s0050, Medtr0197s0030, Medtr0445s0040, Medtr1g015010, Medtr1g020080, Medtr1g033090, Medtr1g033100, Medtr1g036850, Medtr1g057590, Medtr1g057860, Medtr1g060830, Medtr1g060840, Medtr1g069695, Medtr1g070370, Medtr1g072650, Medtr1g075460, Medtr1g077160, Medtr1g077960, Medtr1g082400,
Medtr1g082850, Medtr1g085150, Medtr1g086350, Medtr1g094250, Medtr1g095880, Medtr1g095890, Medtr1g097140, Medtr1g102500, Medtr1g103230, Medtr1g107265, Medtr1g108340, Medtr2g006240, Medtr2g006900, Medtr2g014940, Medtr2g020500, Medtr2g020890, Medtr2g021050, Medtr2g021530, Medtr2g022230, Medtr2g023220, Medtr2g026725, Medtr2g028300, Medtr2g029230, Medtr2g032880, Medtr2g035405,
Medtr2g040770, Medtr2g042550, Medtr2g049980, Medtr2g062480, Medtr2g070390, Medtr2g072100, Medtr2g080270, Medtr2g081420, Medtr2g083440, Medtr2g090945, Medtr2g097467, Medtr2g097473, Medtr2g097780, Medtr2g102660, Medtr2g103600, Medtr2g436650, Medtr2g450700, Medtr3g006480, Medtr3g014200, Medtr3g014750, Medtr3g020680, Medtr3g031220, Medtr3g052430, Medtr3g052850, Medtr3g054280,
Medtr3g055020, Medtr3g058540, Medtr3g064930, Medtr3g064980, Medtr3g070650, Medtr3g074320, Medtr3g074970, Medtr3g079480, Medtr3g097280, Medtr3g101370, Medtr3g104830, Medtr3g106710, Medtr3g107880, Medtr3g109870, Medtr3g113170, Medtr3g114700, Medtr3g117490, Medtr3g117730, Medtr3g452610, Medtr3g465110, Medtr4g007890, Medtr4g010615, Medtr4g011730, Medtr4g014540, Medtr4g027255,
Medtr4g028130, Medtr4g029470, Medtr4g029480, Medtr4g030790, Medtr4g034060, Medtr4g038340, Medtr4g048230, Medtr4g051702, Medtr4g053420, Medtr4g062070, Medtr4g065103, Medtr4g065610, Medtr4g068370, Medtr4g071890, Medtr4g074040, Medtr4g074640, Medtr4g075060, Medtr4g078140, Medtr4g078770, Medtr4g082160, Medtr4g083390, Medtr4g094010, Medtr4g094218, Medtr4g094438, Medtr4g094688,
Medtr4g094905, Medtr4g095700, Medtr4g097280, Medtr4g114810, Medtr4g120810, Medtr4g122740, Medtr4g124420, Medtr4g125000, Medtr4g125320, Medtr4g126080, Medtr4g126140, Medtr4g127915, Medtr4g132880, Medtr4g132940, Medtr4g132950, Medtr5g006900, Medtr5g011415, Medtr5g019910, Medtr5g022220, Medtr5g028010, Medtr5g029090, Medtr5g043110, Medtr5g048860, Medtr5g055550, Medtr5g057080,
Medtr5g066993, Medtr5g071805, Medtr5g077270, Medtr5g078400, Medtr5g088310, Medtr5g088915, Medtr5g091135, Medtr5g091880, Medtr5g091890, Medtr5g093930, Medtr5g459350, Medtr6g011510, Medtr6g018710, Medtr6g021805, Medtr6g038630, Medtr6g039440, Medtr6g045593, Medtr6g069350, Medtr6g071330, Medtr6g078950, Medtr6g084580, Medtr6g091670, Medtr6g471100, Medtr7g005880, Medtr7g006470,
Medtr7g011345, Medtr7g013500, Medtr7g014360, Medtr7g020810, Medtr7g021030, Medtr7g022420, Medtr7g029025, Medtr7g034050, Medtr7g034095, Medtr7g052380, Medtr7g053070, Medtr7g053560, Medtr7g056733, Medtr7g057270, Medtr7g060270, Medtr7g063960, Medtr7g072330, Medtr7g073480, Medtr7g079410, Medtr7g081260, Medtr7g083920, Medtr7g084150, Medtr7g084805, Medtr7g085500, Medtr7g088070,
Medtr7g088560, Medtr7g096070, Medtr7g096890, Medtr7g096940, Medtr7g100420, Medtr7g104640, Medtr7g107440, Medtr7g108370, Medtr7g108480, Medtr7g111170, Medtr7g112070, Medtr7g116480, Medtr7g116800, Medtr7g117545, Medtr7g118060, Medtr7g407000, Medtr7g451260, Medtr7g451410, Medtr8g005960, Medtr8g012190, Medtr8g012410, Medtr8g013000, Medtr8g015290, Medtr8g018710, Medtr8g023490,
Medtr8g027040, Medtr8g027525, Medtr8g027780, Medtr8g042770, Medtr8g042940, Medtr8g069000, Medtr8g072950, Medtr8g073875, Medtr8g074880, Medtr8g076070, Medtr8g076620, Medtr8g077570, Medtr8g078850, Medtr8g086330, Medtr8g086820, Medtr8g091360, Medtr8g091370, Medtr8g095110, Medtr8g098260, Medtr8g098815, Medtr8g099065, Medtr8g101880, Medtr8g105930, Medtr8g446910

Targets with a motif in a conserved element (457):
Medtr0002s0930 Medtr0013s0120 Medtr0021s0190 Medtr0021s0200 Medtr0024s0150 Medtr0055s0130 Medtr0082s0050 Medtr0082s0160 Medtr0082s0170 Medtr0095s0150 Medtr0182s0050 Medtr0212s0030 Medtr0311s0010 Medtr0361s0030 Medtr0390s0030 Medtr0466s0020 Medtr0559s0020 Medtr0583s0010 Medtr1g008765 Medtr1g012910 Medtr1g018680 Medtr1g018765 Medtr1g019290 Medtr1g023975 Medtr1g024175
Medtr1g028300 Medtr1g030380 Medtr1g031140 Medtr1g033960 Medtr1g037460 Medtr1g037690 Medtr1g039010 Medtr1g040705 Medtr1g041115 Medtr1g044480 Medtr1g045130 Medtr1g045430 Medtr1g048860 Medtr1g049170 Medtr1g052810 Medtr1g053255 Medtr1g055365 Medtr1g055435 Medtr1g056490 Medtr1g056710 Medtr1g057600 Medtr1g058280 Medtr1g060070 Medtr1g060470 Medtr1g061560
Medtr1g061860 Medtr1g063230 Medtr1g063240 Medtr1g063420 Medtr1g066870 Medtr1g067150 Medtr1g068930 Medtr1g072400 Medtr1g072500 Medtr1g072580 Medtr1g072850 Medtr1g074250 Medtr1g081570 Medtr1g082420 Medtr1g083395 Medtr1g083995 Medtr1g084180 Medtr1g086340 Medtr1g087040 Medtr1g087900 Medtr1g088375 Medtr1g089310 Medtr1g089620 Medtr1g090035 Medtr1g090600
Medtr1g094260 Medtr1g096990 Medtr1g097570 Medtr1g099880 Medtr1g101130 Medtr1g103740 Medtr1g107510 Medtr1g107560 Medtr1g108690 Medtr1g110140 Medtr1g111180 Medtr1g113960 Medtr1g115180 Medtr1g115230 Medtr1g115430 Medtr1g116370 Medtr2g005455 Medtr2g005760 Medtr2g007900 Medtr2g009290 Medtr2g009950 Medtr2g010410 Medtr2g012450 Medtr2g013650 Medtr2g014500
Medtr2g014510 Medtr2g015430 Medtr2g016160 Medtr2g016330 Medtr2g016370 Medtr2g021480 Medtr2g021510 Medtr2g022770 Medtr2g023890 Medtr2g027760 Medtr2g028350 Medtr2g028910 Medtr2g030335 Medtr2g030540 Medtr2g032150 Medtr2g033370 Medtr2g038310 Medtr2g041090 Medtr2g041290 Medtr2g043030 Medtr2g044600 Medtr2g045120 Medtr2g048580 Medtr2g049150 Medtr2g062860
Medtr2g071640 Medtr2g078680 Medtr2g083020 Medtr2g084285 Medtr2g085045 Medtr2g085110 Medtr2g088020 Medtr2g090265 Medtr2g090270 Medtr2g093650 Medtr2g096010 Medtr2g097650 Medtr2g100530 Medtr2g101400 Medtr2g103510 Medtr2g104100 Medtr2g104110 Medtr2g104470 Medtr2g105380 Medtr2g435530 Medtr2g435540 Medtr2g437350 Medtr2g438110 Medtr2g438210 Medtr2g445230
Medtr2g445400 Medtr2g461940 Medtr3g006640 Medtr3g006740 Medtr3g012220 Medtr3g030260 Medtr3g031360 Medtr3g032810 Medtr3g034085 Medtr3g035635 Medtr3g035650 Medtr3g037190 Medtr3g053780 Medtr3g055740 Medtr3g058710 Medtr3g061040 Medtr3g064900 Medtr3g070410 Medtr3g070755 Medtr3g071540 Medtr3g072590 Medtr3g072620 Medtr3g073730 Medtr3g074260 Medtr3g074340
Medtr3g079925 Medtr3g080120 Medtr3g082450 Medtr3g083970 Medtr3g084520 Medtr3g088110 Medtr3g089170 Medtr3g092330 Medtr3g093540 Medtr3g095060 Medtr3g095830 Medtr3g096860 Medtr3g100100 Medtr3g101320 Medtr3g102920 Medtr3g103410 Medtr3g105370 Medtr3g108550 Medtr3g109655 Medtr3g111920 Medtr3g113880 Medtr3g114675 Medtr3g115960 Medtr3g408360 Medtr3g434780
Medtr3g437350 Medtr3g448540 Medtr3g450760 Medtr3g451220 Medtr3g461500 Medtr3g461520 Medtr3g466170 Medtr4g008100 Medtr4g008530 Medtr4g010220 Medtr4g011870 Medtr4g014250 Medtr4g015110 Medtr4g021027 Medtr4g021810 Medtr4g022700 Medtr4g023030 Medtr4g023670 Medtr4g023710 Medtr4g028580 Medtr4g031180 Medtr4g033480 Medtr4g037305 Medtr4g050460 Medtr4g053120
Medtr4g057655 Medtr4g057850 Medtr4g058000 Medtr4g059340 Medtr4g061130 Medtr4g066100 Medtr4g071330 Medtr4g071665 Medtr4g073830 Medtr4g075230 Medtr4g075270 Medtr4g075760 Medtr4g078220 Medtr4g078750 Medtr4g078760 Medtr4g079360 Medtr4g083100 Medtr4g085050 Medtr4g088500 Medtr4g088520 Medtr4g089105 Medtr4g090910 Medtr4g091095 Medtr4g094302 Medtr4g094355
Medtr4g097010 Medtr4g097030 Medtr4g104620 Medtr4g105080 Medtr4g107200 Medtr4g108950 Medtr4g109170 Medtr4g110040 Medtr4g111700 Medtr4g111710 Medtr4g112970 Medtr4g113940 Medtr4g114643 Medtr4g116370 Medtr4g117030 Medtr4g117120 Medtr4g117520 Medtr4g119340 Medtr4g120350 Medtr4g122770 Medtr4g126280 Medtr4g128210 Medtr4g129070 Medtr4g131670 Medtr4g132575
Medtr4g132790 Medtr4g134790 Medtr4g451465 Medtr5g008690 Medtr5g010530 Medtr5g011780 Medtr5g012900 Medtr5g013150 Medtr5g013970 Medtr5g013975 Medtr5g017420 Medtr5g019020 Medtr5g019940 Medtr5g020080 Medtr5g020580 Medtr5g023180 Medtr5g023200 Medtr5g025410 Medtr5g027200 Medtr5g033850 Medtr5g037000 Medtr5g037970 Medtr5g039960 Medtr5g042247 Medtr5g049760
Medtr5g058595 Medtr5g061700 Medtr5g065040 Medtr5g074640 Medtr5g077080 Medtr5g081760 Medtr5g082000 Medtr5g082950 Medtr5g083490 Medtr5g087635 Medtr5g087660 Medtr5g093000 Medtr5g093040 Medtr5g094300 Medtr5g095235 Medtr5g096215 Medtr5g099310 Medtr6g007650 Medtr6g009760 Medtr6g011310 Medtr6g012680 Medtr6g015183 Medtr6g016010 Medtr6g016015 Medtr6g018300
Medtr6g024200 Medtr6g025300 Medtr6g027960 Medtr6g032885 Medtr6g032895 Medtr6g033000 Medtr6g033455 Medtr6g033895 Medtr6g036640 Medtr6g043090 Medtr6g043850 Medtr6g044880 Medtr6g045910 Medtr6g053110 Medtr6g061610 Medtr6g071360 Medtr6g079650 Medtr6g080680 Medtr6g081320 Medtr6g091700 Medtr6g091720 Medtr6g091750 Medtr6g445440 Medtr6g453350 Medtr6g463330
Medtr6g464330 Medtr7g016020 Medtr7g024020 Medtr7g027890 Medtr7g028553 Medtr7g029350 Medtr7g033400 Medtr7g033700 Medtr7g039320 Medtr7g050540 Medtr7g053200 Medtr7g053520 Medtr7g055873 Medtr7g060340 Medtr7g060420 Medtr7g061620 Medtr7g064130 Medtr7g065990 Medtr7g066580 Medtr7g067020 Medtr7g069270 Medtr7g069290 Medtr7g069680 Medtr7g072300 Medtr7g074720
Medtr7g076940 Medtr7g082850 Medtr7g083930 Medtr7g086640 Medtr7g087970 Medtr7g088050 Medtr7g089860 Medtr7g090200 Medtr7g090640 Medtr7g092350 Medtr7g092910 Medtr7g094280 Medtr7g095010 Medtr7g096330 Medtr7g099210 Medtr7g099220 Medtr7g102590 Medtr7g102730 Medtr7g104320 Medtr7g105820 Medtr7g111180 Medtr7g112920 Medtr7g113450 Medtr7g114570 Medtr7g116510
Medtr7g117590 Medtr7g117600 Medtr7g406760 Medtr7g406770 Medtr7g406850 Medtr7g445860 Medtr7g445870 Medtr7g451400 Medtr8g007445 Medtr8g008735 Medtr8g008740 Medtr8g011540 Medtr8g012580 Medtr8g013700 Medtr8g014330 Medtr8g014460 Medtr8g015680 Medtr8g022720 Medtr8g023290 Medtr8g033430 Medtr8g037750 Medtr8g039290 Medtr8g046300 Medtr8g051670 Medtr8g058050
Medtr8g058780 Medtr8g059740 Medtr8g059750 Medtr8g061260 Medtr8g062140 Medtr8g062980 Medtr8g063090 Medtr8g063300 Medtr8g068560 Medtr8g068855 Medtr8g069400 Medtr8g072400 Medtr8g072600 Medtr8g072670 Medtr8g076660 Medtr8g079100 Medtr8g080350 Medtr8g086605 Medtr8g088590 Medtr8g088640 Medtr8g090120 Medtr8g090210 Medtr8g090330 Medtr8g090365 Medtr8g093330
Medtr8g098980 Medtr8g099380 Medtr8g099510 Medtr8g100125 Medtr8g102040 Medtr8g103740 Medtr8g479380
